One subsystem of 2650158.4 (emmamglass/ProbioticsAndWomensHealth), a genome-scale metabolic model of Bacteroides luhongzhouii: 6 reactions and 5 genes.
The model file names no subsystems; reactions are grouped by the subsystem or pathway that their identifiers have in BiGG, VMH, KEGG or MetaCyc, so a group may be only a fragment of its pathway.
Gene identifiers with a prefix, such as boa:Bovatus_02026, appear to be sequence matches in KEGG and can belong to other species.

1. Hydorogen-peroxide:hydrogen-peroxide oxidoreductase, EC 1.11.1.21, 1.11.1.6
   2 3-Hydroxyanthranilate + 4 O2 -> 2 O2- + Cinnavalininate + 2 H2O2 + 2 H+  (cytosol)
   Genes: boa:Bovatus_02026

2. Indole Acetamide Hydrolase, EC 3.5.1.4
   Indole-3-acetamide + H2O -> Indoleacetate + NH3  (cytosol)
   Genes: lagg:B0E33_10030 or vei:Veis_0353

3. L-Tryptophan Indole-Lyase (Deaminating; Pyruvate-Forming), EC 4.1.99.1
   L-Tryptophan + H2O <-> indol + NH3 + Pyruvate  (cytosol)
   Genes: bxy:BXY_45090

4. Arylformamidase, EC 3.5.1.9
   N-Formylkynurenine + H2O <-> L-Kynurenine + Formate + H+  (cytosol)
   Genes: roo:G5S37_31135

5. Aryl-formylamine amidohydrolase, EC 3.5.1.9
   5-Hydroxy-N-formylkynurenine + H2O <-> 5-Hydroxykynurenine + Formate + H+  (cytosol)
   Genes: roo:G5S37_31135

6. N-Formylanthranilate amidohydrolase, EC 3.5.1.9
   Formylanthranilate + H2O <-> Formate + H+ + Anthranilate  (cytosol)
   Genes: roo:G5S37_31135

Genes: boa:Bovatus_02026, lagg:B0E33_10030, vei:Veis_0353, bxy:BXY_45090, roo:G5S37_31135

Subsystem: Tryptophan metabolism